Organism: Carnobacterium viridans. Proteins placed by automatic annotation (unreviewed entries).

Sub-pathway: L-valine from pyruvate
Step 4 of 4: branched-chain-amino-acid transaminase (EC 2.6.1.42). Genes: SAMN04487752_1803 (A0A1H0ZYZ9)
  L-leucine + 2-oxoglutarate = 4-methyl-2-oxopentanoate + L-glutamate [RHEA:18321]
  L-valine + 2-oxoglutarate = 3-methyl-2-oxobutanoate + L-glutamate [RHEA:24813]
  L-isoleucine + 2-oxoglutarate = (S)-3-methyl-2-oxopentanoate + L-glutamate [RHEA:24801]

Pathway: L-valine biosynthesis (amino-acid biosynthesis) in Carnobacterium viridans.
